Organism: Desulfonatronospira thiodismutans ASO3-1. Proteins placed by automatic annotation (unreviewed entries).

Member: glycine hydroxymethyltransferase (EC 2.1.2.1). Genes: glyA (Dthio_PD2484, D6SQR4)
  (6R)-5,10-methylene-5,6,7,8-tetrahydrofolate + glycine + H2O = (6S)-5,6,7,8-tetrahydrofolate + L-serine [RHEA:15481]
Member: methylenetetrahydrofolate reductase (NADH) (EC 1.5.1.54); methylenetetrahydrofolate reductase [NAD(P)H] (EC 1.5.1.20). Genes: Dthio_PD3220 (D6SM74)
  (6S)-5-methyl-5,6,7,8-tetrahydrofolate + NAD(+) = (6R)-5,10-methylene-5,6,7,8-tetrahydrofolate + NADH + H(+) [RHEA:19821]
Member: formate--tetrahydrofolate ligase (EC 6.3.4.3). Genes: fhs (Dthio_PD3246, D6SMA0)
  (6S)-5,6,7,8-tetrahydrofolate + formate + ATP = (6R)-10-formyltetrahydrofolate + ADP + phosphate [RHEA:20221]
Member: methylenetetrahydrofolate dehydrogenase (NADP(+)) (EC 1.5.1.5); methenyltetrahydrofolate cyclohydrolase (EC 3.5.4.9). Genes: folD (Dthio_PD3227, D6SM81)
  (6R)-5,10-methylene-5,6,7,8-tetrahydrofolate + NADP(+) = (6R)-5,10-methenyltetrahydrofolate + NADPH [RHEA:22812]
  (6R)-5,10-methenyltetrahydrofolate + H2O = (6R)-10-formyltetrahydrofolate + H(+) [RHEA:23700]

Pathway: tetrahydrofolate interconversion (one-carbon metabolism) in Desulfonatronospira thiodismutans ASO3-1.
